A KEGG organism pathway
Organism: Simiduia agarivorans (Prokaryotes > Bacteria > other Gammaproteobacteria > Simiduia)
The steps and any description are KEGG's general ones. This genome's genes are matched to them by orthology.

## Reactions
- Homogentisate => 4-Maleylacetoacetate. Homogentisate + Oxygen <=> 4-Maleylacetoacetate (R02519, EC 1.13.11.5). Catalysed by homogentisate 1,2-dioxygenase: M5M_04820.
- 4-Maleylacetoacetate <=> 4-Fumarylacetoacetate (R03181, EC 5.2.1.2). Catalysed by maleylacetoacetate isomerase: M5M_04830.
- 4-Fumarylacetoacetate => Fumarate + Acetoacetate. Acetoacetate + Fumarate <=> 4-Fumarylacetoacetate + H2O (R01364, EC 3.7.1.2). Catalysed by fumarylacetoacetase: M5M_04825.
- Acrylamide => Acrylic acid. Acrylic acid + Ammonia <=> Acrylamide + H2O (R05551, EC 3.5.1.4). Catalysed by amidase: M5M_06330.
- 2-Phenylacetamide => Phenylacetic acid. 2-Phenylacetamide + H2O <=> Phenylacetic acid + Ammonia (R02540, EC 3.5.1.4). Catalysed by amidase: M5M_06330.

## Other genes on the map
- M5M_07705: amidase

Name of this pathway: Styrene degradation - Simiduia agarivorans
KEGG pathway saga00643
Class: Metabolism > Xenobiotics biodegradation and metabolism
